EMBL GEMs Roseivirga spongicola UST030701 084: Glyoxylate Metabolism
Organism: Roseivirga spongicola UST030701 084
3 reactions and 2 genes.
The model file names no subsystems; reactions are grouped by the subsystem or pathway that their identifiers have in BiGG, VMH, KEGG or MetaCyc, so a group may be only a fragment of its pathway.

1. Glycerate kinase (GLYCK), EC 2.7.1.31
   ATP + (R)-Glycerate => 3-Phospho-D-glycerate + ADP + H+  (cytosol)
   Genes: WP_068215726.1

2. Glycolate dehydrogenase (NAD) (GLYCLTDx), EC 1.1.1.79
   Glyoxylate + H+ + Nicotinamide adenine dinucleotide - reduced => Glycolate + Nicotinamide adenine dinucleotide  (cytosol)
   Genes: WP_068222269.1

3. Glycolate dehydrogenase (NADP) (GLYCLTDy), EC 1.1.1.79
   Glyoxylate + H+ + Nicotinamide adenine dinucleotide phosphate - reduced => Glycolate + Nicotinamide adenine dinucleotide phosphate  (cytosol)
   Genes: WP_068222269.1

Genes: WP_068215726.1, WP_068222269.1